One subsystem of EMBL GEMs Listeria booriae FSL A5 0281, a genome-scale metabolic model of Listeria booriae FSL A5 0281: 5 reactions and 4 genes.
The model file names no subsystems; reactions are grouped by the subsystem or pathway that their identifiers have in BiGG, VMH, KEGG or MetaCyc, so a group may be only a fragment of its pathway.

1. Allantoinase, EC 3.5.2.5
   Allantoin + H2O -> Allantoate + H+  (cytosol)
   Genes: allB

2. Carbamate kinase, EC 2.7.2.2
   ATP + CO2 + Ammonium <-> ADP + Carbamoyl phosphate + 2 H+  (cytosol)
   Genes: WP_077916858.1

3. Nitric oxide dioxygenase, EC 1.14.12.17
   NADH + 2 Nitric oxide + 2 O2 -> H+ + NAD+ + 2 Nitrate  (cytosol)
   Genes: EP57_RS13600

4. Nitric oxide dioxygenase, EC 1.14.12.17
   NADPH + 2 Nitric oxide + 2 O2 -> H+ + NADP+ + 2 Nitrate  (cytosol)
   Genes: EP57_RS13600

5. Ureidoglycolate hydrolase, EC 3.5.3.19
   2 H+ + H2O + (-)-Ureidoglycolate -> CO2 + Glyoxylate + 2 Ammonium  (cytosol)
   Genes: EP57_RS15840

Subsystem: Nitrogen metabolism